UDP-alpha-D-xylose biosynthesis in Dicrurus megarhynchus

Class: Nucleotide-sugar biosynthesis. Proteins placed by automatic annotation (unreviewed entries).

Sub-pathway: UDP-alpha-D-xylose from UDP-alpha-D-glucuronate
Step 1 of 1: UDP-glucuronate decarboxylase (EC 4.1.1.35). Genes: Uxs1 (DICMEG_R08576, A0A7L0A5P4)
  UDP-alpha-D-glucuronate + H(+) = UDP-alpha-D-xylose + CO2 [RHEA:23916]
